Biotin biosynthesis in Baumannia cicadellinicola str. Hc (Homalodisca coagulata)

Class: Cofactor biosynthesis. Proteins placed by automatic annotation (unreviewed entries).

Sub-pathway: 7,8-diaminononanoate from 8-amino-7-oxononanoate (SAM route)
Step 1 of 1: adenosylmethionine--8-amino-7-oxononanoate transaminase (EC 2.6.1.62). Genes: bioA (BCI_0245, Q1LTL9)
  (8S)-8-amino-7-oxononanoate + S-adenosyl-L-methionine = S-adenosyl-4-methylsulfanyl-2-oxobutanoate + (7R,8S)-7,8-diammoniononanoate [RHEA:16861]

Not placed at a step:
Member: malonyl-[acyl-carrier protein] O-methyltransferase (EC 2.1.1.197). Genes: bioC (BCI_0248, Q1LTL6)
  malonyl-[ACP] + S-adenosyl-L-methionine = malonyl-[ACP] methyl ester + S-adenosyl-L-homocysteine [RHEA:17105]
Member: pimeloyl-[acyl-carrier protein] methyl ester esterase (EC 3.1.1.85). Genes: bioH (BCI_0485, Q1LSZ2)
  6-carboxyhexanoyl-[ACP] methyl ester + H2O = 6-carboxyhexanoyl-[ACP] + methanol + H(+) [RHEA:42700]
